Glyoxylate cycle in Sporormia fimetaria CBS 119925

Class: Carbohydrate metabolism. Proteins placed by automatic annotation (unreviewed entries).

Sub-pathway: (S)-malate from isocitrate
Step 2 of 2: malate synthase (EC 2.3.3.9). Genes: M011DRAFT_475792 (A0A6A6VIU8)
  glyoxylate + acetyl-CoA + H2O = (S)-malate + CoA + H(+) [RHEA:18181]
